Pathway: Ribosome - Terrisporobacter vanillatitrophus
KEGG pathway tvt03010
Organism: Terrisporobacter vanillatitrophus (Prokaryotes > Bacteria > Clostridia > Terrisporobacter)
Genes are placed on KEGG's reference pathway by orthology. The organism may not use every step.
Only part of this genome's gene assignments is listed here.
Class: Genetic Information Processing > Translation

[Genes]
- TVTCOM_00150: 16S ribosomal RNA [K01977]
- TVTCOM_00280: 16S ribosomal RNA [K01977]
- TVTCOM_00390: 16S ribosomal RNA [K01977]
- TVTCOM_01650: 16S ribosomal RNA [K01977]
- TVTCOM_01680: 16S ribosomal RNA [K01977]
- TVTCOM_03540: 16S ribosomal RNA [K01977]
- TVTCOM_09290: 16S ribosomal RNA [K01977]
- TVTCOM_34300: 16S ribosomal RNA [K01977]
- TVTCOM_37070: 16S ribosomal RNA [K01977]
- TVTCOM_38040: 16S ribosomal RNA [K01977]
- TVTCOM_38280: 16S ribosomal RNA [K01977]
- TVTCOM_38350: 16S ribosomal RNA [K01977]
- TVTCOM_00170: 23S ribosomal RNA [K01980]
- TVTCOM_00290: 23S ribosomal RNA [K01980]
- TVTCOM_00400: 23S ribosomal RNA [K01980]
- TVTCOM_01660: 23S ribosomal RNA [K01980]
- TVTCOM_01690: 23S ribosomal RNA [K01980]
- TVTCOM_03550: 23S ribosomal RNA [K01980]
- TVTCOM_09310: 23S ribosomal RNA [K01980]
- TVTCOM_34280: 23S ribosomal RNA [K01980]
- TVTCOM_37060: 23S ribosomal RNA [K01980]
- TVTCOM_38020: 23S ribosomal RNA [K01980]
- TVTCOM_38260: 23S ribosomal RNA [K01980]
- TVTCOM_38330: 23S ribosomal RNA [K01980]
- TVTCOM_00120: 5S ribosomal RNA [K01985]
- TVTCOM_00180: 5S ribosomal RNA [K01985]
- TVTCOM_00300: 5S ribosomal RNA [K01985]
- TVTCOM_00410: 5S ribosomal RNA [K01985]
- TVTCOM_01670: 5S ribosomal RNA [K01985]
- TVTCOM_01700: 5S ribosomal RNA [K01985]
- TVTCOM_03560: 5S ribosomal RNA [K01985]
- TVTCOM_34270: 5S ribosomal RNA [K01985]
- TVTCOM_37050: 5S ribosomal RNA [K01985]
- TVTCOM_38010: 5S ribosomal RNA [K01985]
- TVTCOM_38250: 5S ribosomal RNA [K01985]
- TVTCOM_38320: 5S ribosomal RNA [K01985]
- rplA (TVTCOM_01100): (GenBank) 50S ribosomal protein L1 [K02863]
- rplJ (TVTCOM_01110): (GenBank) 50S ribosomal protein L10 [K02864]
- rplK (TVTCOM_01090): (GenBank) 50S ribosomal protein L11 [K02867]
- rplM (TVTCOM_01540): (GenBank) 50S ribosomal protein L13 [K02871]
- rplN (TVTCOM_01300): (GenBank) 50S ribosomal protein L14 [K02874]
- rplO (TVTCOM_01390): (GenBank) 50S ribosomal protein L15 [K02876]
- rplP (TVTCOM_01270): (GenBank) 50S ribosomal protein L16 [K02878]
- rplQ (TVTCOM_01490): (GenBank) 50S ribosomal protein L17 [K02879]
- rplR (TVTCOM_01360): (GenBank) 50S ribosomal protein L18 [K02881]
- rplS (TVTCOM_28080): (GenBank) 50S ribosomal protein L19 [K02884]
- rplB (TVTCOM_01230): (GenBank) 50S ribosomal protein L2 [K02886]
- rplT (TVTCOM_36360): (GenBank) 50S ribosomal protein L20 [K02887]
- rplU (TVTCOM_32110): (GenBank) 50S ribosomal protein L21 [K02888]
- rplV (TVTCOM_01250): (GenBank) 50S ribosomal protein L22 [K02890]
- rplW (TVTCOM_01220): (GenBank) 50S ribosomal protein L23 [K02892]
- rplX (TVTCOM_01310): (GenBank) 50S ribosomal protein L24 [K02895]
- rpmA (TVTCOM_32090): (GenBank) 50S ribosomal protein L27 [K02899]
- rpmB (TVTCOM_28920): (GenBank) 50S ribosomal protein L28 [K02902]
- rpmC (TVTCOM_01280): (GenBank) 50S ribosomal protein L29 [K02904]
- rplC (TVTCOM_01200): (GenBank) 50S ribosomal protein L3 [K02906]
- rpmD (TVTCOM_01380): (GenBank) 50S ribosomal protein L30 [K02907]
- rpmE (TVTCOM_02290): (GenBank) 50S ribosomal protein L31 [K02909]
- rpmF (TVTCOM_28810): (GenBank) 50S ribosomal protein L32 [K02911]
- rpmG2 (TVTCOM_01060): (GenBank) 50S ribosomal protein L33 2 [K02913]
- rpmH (TVTCOM_39220): (GenBank) 50S ribosomal protein L34 [K02914]
- rpmI (TVTCOM_36370): (GenBank) 50S ribosomal protein L35 [K02916]
- rpmJ (TVTCOM_01440): (GenBank) 50S ribosomal protein L36 [K02919]
- rplD (TVTCOM_01210): (GenBank) 50S ribosomal protein L4 [K02926]
- rplE (TVTCOM_01320): (GenBank) 50S ribosomal protein L5 [K02931]
- rplF (TVTCOM_01350): (GenBank) 50S ribosomal protein L6 [K02933]
- rplL (TVTCOM_01120): (GenBank) 50S ribosomal protein L7/L12 [K02935]
- rplI (TVTCOM_39030): (GenBank) 50S ribosomal protein L9 [K02939]
- ypfD (TVTCOM_07870): (GenBank) 30S ribosomal protein S1 [K02945]
- rpsJ (TVTCOM_01190): (GenBank) 30S ribosomal protein S10 [K02946]
- rpsK (TVTCOM_01460): (GenBank) 30S ribosomal protein S11 [K02948]
- rpsL (TVTCOM_01150): (GenBank) 30S ribosomal protein S12 [K02950]
- rpsM (TVTCOM_01450): (GenBank) 30S ribosomal protein S13 [K02952]
- rpsZ (TVTCOM_01330): (GenBank) 30S ribosomal protein S14 type Z [K02954]
- rpsO (TVTCOM_27060): (GenBank) 30S ribosomal protein S15 [K02956]
- rpsP (TVTCOM_28120): (GenBank) 30S ribosomal protein S16 [K02959]
- rpsQ (TVTCOM_01290): (GenBank) 30S ribosomal protein S17 [K02961]
- rpsR (TVTCOM_39070): (GenBank) 30S ribosomal protein S18 [K02963]
- rpsS (TVTCOM_01240): (GenBank) 30S ribosomal protein S19 [K02965]
- rpsB (TVTCOM_13440): (GenBank) 30S ribosomal protein S2 [K02967]
- rpsT (TVTCOM_31730): (GenBank) 30S ribosomal protein S20 [K02968]
- rpsU (TVTCOM_31480): (GenBank) 30S ribosomal protein S21 [K02970]
- rpsC (TVTCOM_01260): (GenBank) 30S ribosomal protein S3 [K02982]
- rpsD_1 (TVTCOM_01470): (GenBank) 30S ribosomal protein S4 [K02986]
- rpsD_2 (TVTCOM_08710): (GenBank) 30S ribosomal protein S4 [K02986]
- rpsE (TVTCOM_01370): (GenBank) 30S ribosomal protein S5 [K02988]
- rpsF (TVTCOM_39090): (GenBank) 30S ribosomal protein S6 [K02990]
- rpsG (TVTCOM_01160): (GenBank) 30S ribosomal protein S7 [K02992]
- rpsH (TVTCOM_01340): (GenBank) 30S ribosomal protein S8 [K02994]
- rpsI (TVTCOM_01550): (GenBank) 30S ribosomal protein S9 [K02996]
